L-tryptophan biosynthesis in Mucilaginibacter rubeus

Class: Amino-acid biosynthesis. Proteins placed by automatic annotation (unreviewed entries).

Sub-pathway: L-tryptophan from chorismate
Step 2 of 5: anthranilate phosphoribosyltransferase (EC 2.4.2.18). Genes: trpD (DEO27_003995, A0A5C1HUF0)
  N-(5-phospho-beta-D-ribosyl)anthranilate + diphosphate = 5-phospho-alpha-D-ribose 1-diphosphate + anthranilate [RHEA:11768]
Step 4 of 5: indole-3-glycerol-phosphate synthase (EC 4.1.1.48). Genes: trpC (DEO27_028535, A0A5C1I898)
  1-(2-carboxyphenylamino)-1-deoxy-D-ribulose 5-phosphate + H(+) = (1S,2R)-1-C-(indol-3-yl)glycerol 3-phosphate + CO2 + H2O [RHEA:23476]
Step 5 of 5: tryptophan synthase (EC 4.2.1.20). Genes: trpA (DEO27_004010, A0A5C1HTK5)
  (1S,2R)-1-C-(indol-3-yl)glycerol 3-phosphate + L-serine = D-glyceraldehyde 3-phosphate + L-tryptophan + H2O [RHEA:10532]
Step 5 of 5: tryptophan synthase (EC 4.2.1.20); phosphoribosylanthranilate isomerase (EC 5.3.1.24). Genes: trpB (DEO27_004000, A0A5C1HVU4)
  (1S,2R)-1-C-(indol-3-yl)glycerol 3-phosphate + L-serine = D-glyceraldehyde 3-phosphate + L-tryptophan + H2O [RHEA:10532]
  N-(5-phospho-beta-D-ribosyl)anthranilate = 1-(2-carboxyphenylamino)-1-deoxy-D-ribulose 5-phosphate [RHEA:21540]
